Pathway: Galactose metabolism - Parabacteroides vesiculifaciens ASD2025
KEGG pathway pves00052
Organism: Parabacteroides vesiculifaciens ASD2025
Projected from a reference pathway through KEGG orthologs, so not all of it need apply to this organism.
Only part of this genome's gene assignments is listed here.
Class: Metabolism > Carbohydrate metabolism

## Reactions
UDP-alpha-D-galactose <=> UDP-glucose. UDP-glucose <=> UDP-alpha-D-galactose (R00291, EC 5.1.3.2). Catalysed by UDP-glucose 4-epimerase: galE (ACPYIV_01790).
D-Tagatose 6-phosphate <=> D-Tagatose 1,6-bisphosphate. D-Tagatose 6-phosphate + ATP <=> D-Tagatose 1,6-bisphosphate + ADP (R03236, EC 2.7.1.11). Catalysed by 6-phosphofructokinase 1: pfkA (ACPYIV_12075).
D-Tagatose 6-phosphate <=> D-Tagatose 1,6-bisphosphate. CTP + D-Tagatose 6-phosphate <=> CDP + D-Tagatose 1,6-bisphosphate (R03237, EC 2.7.1.11). Catalysed by 6-phosphofructokinase 1: pfkA.
D-Tagatose 6-phosphate <=> D-Tagatose 1,6-bisphosphate. UTP + D-Tagatose 6-phosphate <=> UDP + D-Tagatose 1,6-bisphosphate (R03238, EC 2.7.1.11). Catalysed by 6-phosphofructokinase 1: pfkA.
D-Tagatose 6-phosphate <=> D-Tagatose 1,6-bisphosphate. ITP + D-Tagatose 6-phosphate <=> IDP + D-Tagatose 1,6-bisphosphate (R03239, EC 2.7.1.11). Catalysed by 6-phosphofructokinase 1: pfkA.
